Protoheme biosynthesis in Kribbella soli

Class: Porphyrin-containing compound metabolism. Proteins placed by automatic annotation (unreviewed entries).

Member: coproporphyrinogen III oxidase (coproporphyrin-forming) (EC 1.3.3.15). Genes: hemG (E0H45_23750, A0A4R0H6H8)
  coproporphyrinogen III + 3 O2 = coproporphyrin III + 3 H2O2 [RHEA:43436]
Member: coproporphyrin ferrochelatase (EC 4.99.1.9). Genes: cpfC (E0H45_23975, A0A4R0HBK5)
  Fe-coproporphyrin III + 2 H(+) = coproporphyrin III + Fe(2+) [RHEA:49572]
